L-tyrosine biosynthesis in Nonomuraea maritima

Class: Amino-acid biosynthesis. Proteins placed by automatic annotation (unreviewed entries).

Sub-pathway: (4-hydroxyphenyl)pyruvate from prephenate (NAD(+) route)
Step 1 of 1: prephenate dehydrogenase (EC 1.3.1.12). Genes: SAMN05421874_11699 (A0A1G9HM93)
  prephenate + NAD(+) = 3-(4-hydroxyphenyl)pyruvate + CO2 + NADH [RHEA:13869]
